Target: Prok1
Organism: Mus musculus (translated from human by orthology)
Evidence: text mining, prediction, high-throughput screens or automatic expansion of pathway diagrams; not curated as such by hand
Identifier: Q14A28
Protein name: Prokineticin-1

Text-mined or predicted regulation:
- Transcription factors without a cited paper, each regulates transcription of Prok1: Cebpa, Ctcf, Egr1, Esr1, Foxa1, Gata3, Mitf, Tfap2c [PAZAR, DoRothEA confidence D]